Organism: Digitaria exilis
Source: MapMan bin assignment (PLAZA 5.0)

Genes assigned to this bin (2):
- Dexi2A01G0029500
- Dexi2B01G0028360

MapMan bin: Protein homeostasis > ubiquitin-proteasome system > 26S proteasome > regulation > regulatory protein (PTRE1)
Identifier: 19.2.5.3.1
Parent bin: Protein homeostasis > ubiquitin-proteasome system > 26S proteasome > regulation
